7,8-dihydroneopterin triphosphate biosynthesis in Mycobacterium pseudokansasii

Class: Cofactor biosynthesis. Proteins placed by automatic annotation (unreviewed entries).

Sub-pathway: 7,8-dihydroneopterin triphosphate from GTP
Step 1 of 1: GTP cyclohydrolase I (EC 3.5.4.16). Genes: folE_1 (LAUMK142_03148, A0A498QQ16), folE_2 (LAUMK142_05293, A0A498QZ34)
  GTP + H2O = 7,8-dihydroneopterin 3'-triphosphate + formate + H(+) [RHEA:17473]
